Pathway: One carbon pool by folate - Streptomyces poriferorum
KEGG pathway spof00670
Organism: Streptomyces poriferorum (Prokaryotes > Bacteria > Actinomycetota > Streptomyces)
Projected from a reference pathway through KEGG orthologs, so not all of it need apply to this organism.
Class: Metabolism > Metabolism of cofactors and vitamins

[Methionine degradation (module M00035, complete in this genome)]
1. L-Methionine => S-Adenosyl-L-methionine. Orthophosphate + Diphosphate + S-Adenosyl-L-methionine <=> ATP + L-Methionine + H2O (R00177, EC 2.5.1.6). Catalysed by S-adenosylmethionine synthetase: metK (P8A21_06350).
2. S-Adenosyl-L-methionine => S-Adenosyl-L-homocysteine. S-Adenosyl-L-methionine + DNA cytosine <=> S-Adenosyl-L-homocysteine + 5-Methylcytosine in DNA (R04858, EC 2.1.1.37). Catalysed by DNA (cytosine-5)-methyltransferase 1: dcm (P8A21_13870), P8A21_13875, P8A21_21670.
3. S-Adenosyl-L-homocysteine => L-Homocysteine. S-Adenosyl-L-homocysteine + H2O <=> Adenosine + L-Homocysteine (R00192, EC 3.13.2.1). Catalysed by adenosylhomocysteinase: ahcY (P8A21_14765), P8A21_20500.
4. L-Serine + L-Homocysteine => L-Cystathionine. L-Serine + L-Homocysteine <=> L-Cystathionine + H2O (R01290, EC 4.2.1.22). Catalysed by cystathionine beta-synthase: P8A21_15115.

[C1-unit interconversion, prokaryotes (module M00140, partly present)]
1. Tetrahydrofolate <=> 5,10-Methylenetetrahydrofolate. 5,10-Methylenetetrahydrofolate + Glycine + H2O <=> Tetrahydrofolate + L-Serine (R00945, EC 2.1.2.1). Catalysed by glycine hydroxymethyltransferase: glyA (P8A21_02835), glyA (P8A21_27375), glyA (P8A21_27450), glyA (P8A21_28100).
2. 5,10-Methylenetetrahydrofolate <=> 5,10-Methenyltetrahydrofolate. 5,10-Methylenetetrahydrofolate + NADP+ <=> 5,10-Methenyltetrahydrofolate + NADPH (R01220, EC 1.5.1.5). Catalysed by methylenetetrahydrofolate dehydrogenase (NADP+) / methenyltetrahydrofolate cyclohydrolase: P8A21_00165, P8A21_24640.
3. 5,10-Methenyltetrahydrofolate <=> 10-Formyltetrahydrofolate. 5,10-Methenyltetrahydrofolate + H2O <=> 10-Formyltetrahydrofolate + H+ (R01655, EC 3.5.4.9). Catalysed by methylenetetrahydrofolate dehydrogenase (NADP+) / methenyltetrahydrofolate cyclohydrolase: P8A21_00165, P8A21_24640.
4. 10-Formyltetrahydrofolate <=> Tetrahydrofolate. Reaction R00943. No gene is listed for this step.

[Further reactions]
L-Cystathionine => L-Cysteine. L-Cystathionine + H2O <=> L-Cysteine + Ammonia + 2-Oxobutanoate (R01001, EC 4.4.1.1). Catalysed by cystathionine gamma-lyase: P8A21_19880.
Betaine aldehyde => Betaine. Betaine aldehyde + NAD+ + H2O <=> Betaine + NADH + 2 H+ (R02565, EC 1.2.1.8). Catalysed by betaine-aldehyde dehydrogenase: P8A21_29225, P8A21_29280, P8A21_38070.
Betaine aldehyde => Betaine. Betaine aldehyde + NADP+ + H2O <=> Betaine + NADPH + 2 H+ (R02566, EC 1.2.1.8). Catalysed by betaine-aldehyde dehydrogenase: P8A21_29225, P8A21_29280, P8A21_38070.
5-Methyltetrahydrofolate <=> Tetrahydrofolate. 5-Methyltetrahydrofolate + L-Homocysteine <=> Tetrahydrofolate + L-Methionine (R00946, EC 2.1.1.13). Catalysed by 5-methyltetrahydrofolate--homocysteine methyltransferase: metH (P8A21_07460).
Tetrahydrofolate <=> 5,10-Methylenetetrahydrofolate. [Protein]-S8-aminomethyldihydrolipoyllysine + Tetrahydrofolate <=> Dihydrolipoylprotein + 5,10-Methylenetetrahydrofolate + Ammonia (R04125, EC 2.1.2.10). Catalysed by glycine cleavage system T protein (aminomethyltransferase): gcvT (P8A21_28110).
5,10-Methylenetetrahydrofolate <=> Tetrahydrofolate. 5,10-Methylenetetrahydrofolate + dUMP + NADPH + H+ <=> Tetrahydrofolate + dTMP + NADP+ (R06613, EC 2.1.1.148). Catalysed by thymidylate synthase (FAD): thyX (P8A21_29580).
5,10-Methylenetetrahydrofolate => 5-Methyltetrahydrofolate. 5-Methyltetrahydrofolate + NAD+ <=> 5,10-Methylenetetrahydrofolate + NADH + H+ (R07168, EC 1.5.1.54). Catalysed by methylenetetrahydrofolate reductase (NADH): metF (P8A21_10080).
5,10-Methenyltetrahydrofolate => Folinic acid. Folinic acid <=> 5,10-Methenyltetrahydrofolate + H2O (R02300, EC 2.1.2.10). Catalysed by glycine cleavage system T protein (aminomethyltransferase): gcvT.
Folinic acid => 5,10-Methenyltetrahydrofolate. ATP + Folinic acid + H+ <=> ADP + Orthophosphate + 5,10-Methenyltetrahydrofolate (R02301, EC 6.3.3.2). Catalysed by 5-formyltetrahydrofolate cyclo-ligase: P8A21_15960.
5,10-Methenyltetrahydrofolate => Tetrahydrofolate. 5'-Phosphoribosylglycinamide + 5,10-Methenyltetrahydrofolate + H2O <=> 5'-Phosphoribosyl-N-formylglycinamide + Tetrahydrofolate (R04326, EC 2.1.2.2). Catalysed by phosphoribosylglycinamide formyltransferase 1: purN (P8A21_24625).
10-Formyltetrahydrofolate => Tetrahydrofolate. 10-Formyltetrahydrofolate + H2O <=> Formate + Tetrahydrofolate (R00944, EC 3.5.1.10). Catalysed by formyltetrahydrofolate deformylase: purU (P8A21_22825).
10-Formyltetrahydrofolate <=> Tetrahydrofolate. 10-Formyltetrahydrofolate + 5'-Phosphoribosylglycinamide <=> Tetrahydrofolate + 5'-Phosphoribosyl-N-formylglycinamide (R04325, EC 2.1.2.2). Catalysed by phosphoribosylglycinamide formyltransferase 1: purN.
10-Formyltetrahydrofolate <=> Tetrahydrofolate. 10-Formyltetrahydrofolate + 1-(5'-Phosphoribosyl)-5-amino-4-imidazolecarboxamide <=> Tetrahydrofolate + 1-(5'-Phosphoribosyl)-5-formamido-4-imidazolecarboxamide (R04560, EC 2.1.2.3). Catalysed by phosphoribosylaminoimidazolecarboxamide formyltransferase / IMP cyclohydrolase: purH (P8A21_24630).
L-Homocysteine => L-Methionine. S-Methyl-L-methionine + L-Homocysteine <=> 2 L-Methionine (R11063, EC 2.1.1.10). Catalysed by homocysteine S-methyltransferase: mmuM (P8A21_30745).

[Other genes on the map]
gcvP (P8A21_05740): (GenBank) aminomethyl-transferring glycine dehydrogenase [K00281; EC 1.4.4.2]
lpdA (P8A21_10450): (GenBank) dihydrolipoyl dehydrogenase [K00382; EC 1.8.1.4]
gcvH (P8A21_28105): (GenBank) glycine cleavage system protein GcvH [K02437]

[Modules complete in this genome]
Methionine degradation (M00035)
Cysteine biosynthesis, homocysteine + serine => cysteine (M00338)
Glycine cleavage system (M00621)
